Phytohormone action > cytokinin > transport > cytokinin transporter (ABCG14)
Arabidopsis thaliana, MapMan bin assignment (MapMan store resource 532)

Identifier: 11.4.4.1
Parent bin: Phytohormone action > cytokinin > transport

Genes assigned to this bin (2):
- ABCG21 (ABC-2 type transporter family protein)
- ABCG14 (ATP-binding cassette 14)
